# RNA biosynthesis > RNA polymerase II-dependent transcription > transcription co-activation > MEDIATOR complex > middle module > component MED4

Organism: Actinidia chinensis
Source: MapMan bin assignment (PLAZA 5.0)

Genes assigned to this bin (2):
- Actinidia19722
- Actinidia11233

Identifier: 15.3.4.4.2.1
Parent bin: RNA biosynthesis > RNA polymerase II-dependent transcription > transcription co-activation > MEDIATOR complex > middle module
